# Biotin metabolism - Atlantibacter hermannii
KEGG pathway ahn00780
Organism: Atlantibacter hermannii (Prokaryotes > Bacteria > Enterobacteria > Atlantibacter)
Derived from the reference map by orthology, which does not show that the pathway is active here.
Class: Metabolism > Metabolism of cofactors and vitamins

Pimeloyl-ACP biosynthesis, BioC-BioH pathway, malonyl-ACP => pimeloyl-ACP (module M00572, complete in this genome)
(1) Malonyl-[acyl-carrier protein] => Malonyl-[acp] methyl ester. S-Adenosyl-L-methionine + Malonyl-[acyl-carrier protein] <=> S-Adenosyl-L-homocysteine + Malonyl-[acp] methyl ester (R09543, EC 2.1.1.197). Catalysed by malonyl-CoA O-methyltransferase: bioC_2 (NCTC12129_03432).
(2) Malonyl-[acp] methyl ester => 3-Ketoglutaryl-[acp] methyl ester. Malonyl-[acp] methyl ester + Malonyl-[acyl-carrier protein] <=> 3-Ketoglutaryl-[acp] methyl ester + CO2 + Acyl-carrier protein (R10115, EC 2.3.1.179, 2.3.1.41). Catalysed by 3-oxoacyl-[acyl-carrier-protein] synthase I: fabF_2 (NCTC12129_00284), fabB_2 (NCTC12129_01485); 3-oxoacyl-[acyl-carrier-protein] synthase II: fabF_1 (NCTC12129_00281), fabF_3 (NCTC12129_01578), fabF_4 (NCTC12129_03119).
(3) 3-Ketoglutaryl-[acp] methyl ester => 3-Hydroxyglutaryl-[acp] methyl ester. 3-Ketoglutaryl-[acp] methyl ester + NADPH + H+ <=> 3-Hydroxyglutaryl-[acp] methyl ester + NADP+ (R10116, EC 1.1.1.100). Catalysed by 3-oxoacyl-[acyl-carrier protein] reductase: fabG_2 (NCTC12129_00282), fabG_4 (NCTC12129_01581), fabG_6 (NCTC12129_03121).
(4) 3-Hydroxyglutaryl-[acp] methyl ester => Enoylglutaryl-[acp] methyl ester. 3-Hydroxyglutaryl-[acp] methyl ester <=> Enoylglutaryl-[acp] methyl ester + H2O (R10117, EC 4.2.1.59). Catalysed by 3-hydroxyacyl-[acyl-carrier-protein] dehydratase: fabZ (NCTC12129_00976).
(5) Enoylglutaryl-[acp] methyl ester => Glutaryl-[acp] methyl ester. Enoylglutaryl-[acp] methyl ester + NADPH + H+ <=> Glutaryl-[acp] methyl ester + NADP+ (R10118, EC 1.3.1.10). Catalysed by enoyl-[acyl-carrier protein] reductase I: fabI (NCTC12129_02884).
(6) Glutaryl-[acp] methyl ester => 3-Ketopimeloyl-[acp] methyl ester. Glutaryl-[acp] methyl ester + Malonyl-[acyl-carrier protein] <=> 3-Ketopimeloyl-[acp] methyl ester + CO2 + Acyl-carrier protein (R10119, EC 2.3.1.179, 2.3.1.41). Catalysed by 3-oxoacyl-[acyl-carrier-protein] synthase I: fabF_2, fabB_2; 3-oxoacyl-[acyl-carrier-protein] synthase II: fabF_1, fabF_3, fabF_4.
(7) 3-Ketopimeloyl-[acp] methyl ester => 3-Hydroxypimeloyl-[acp] methyl ester. 3-Ketopimeloyl-[acp] methyl ester + NADPH + H+ <=> 3-Hydroxypimeloyl-[acp] methyl ester + NADP+ (R10120, EC 1.1.1.100). Catalysed by 3-oxoacyl-[acyl-carrier protein] reductase: fabG_2, fabG_4, fabG_6.
(8) 3-Hydroxypimeloyl-[acp] methyl ester => Enoylpimeloyl-[acp] methyl ester. 3-Hydroxypimeloyl-[acp] methyl ester <=> Enoylpimeloyl-[acp] methyl ester + H2O (R10121, EC 4.2.1.59). Catalysed by 3-hydroxyacyl-[acyl-carrier-protein] dehydratase: fabZ.
(9) Enoylpimeloyl-[acp] methyl ester => Pimeloyl-[acyl-carrier protein] methyl ester. Enoylpimeloyl-[acp] methyl ester + NADPH + H+ <=> Pimeloyl-[acyl-carrier protein] methyl ester + NADP+ (R10122, EC 1.3.1.10). Catalysed by enoyl-[acyl-carrier protein] reductase I: fabI.
(10) Pimeloyl-[acyl-carrier protein] methyl ester => Pimeloyl-[acyl-carrier protein]. Pimeloyl-[acyl-carrier protein] methyl ester + H2O <=> Pimeloyl-[acyl-carrier protein] + Methanol (R09725, EC 3.1.1.85). Catalysed by pimeloyl-[acyl-carrier protein] methyl ester esterase: bioH (NCTC12129_00367).

Biotin biosynthesis, pimeloyl-ACP/CoA => biotin (module M00123, complete in this genome)
(1) Pimeloyl-[acyl-carrier protein] => 8-Amino-7-oxononanoate. Pimeloyl-[acyl-carrier protein] + L-Alanine <=> 8-Amino-7-oxononanoate + Acyl-carrier protein + CO2 (R10124, EC 2.3.1.47). Catalysed by 8-amino-7-oxononanoate synthase: bioF (NCTC12129_03433).
(2) New starting compound: Pimeloyl-CoA => 8-Amino-7-oxononanoate. Pimeloyl-CoA + L-Alanine <=> 8-Amino-7-oxononanoate + CoA + CO2 (R03210, EC 2.3.1.47). Catalysed by 8-amino-7-oxononanoate synthase: bioF.
(3) 8-Amino-7-oxononanoate => 7,8-Diaminononanoate. S-Adenosyl-L-methionine + 8-Amino-7-oxononanoate <=> S-Adenosyl-4-methylthio-2-oxobutanoate + 7,8-Diaminononanoate (R03231, EC 2.6.1.62). Catalysed by adenosylmethionine---8-amino-7-oxononanoate aminotransferase: bioA (NCTC12129_03435).
(4) 7,8-Diaminononanoate => Dethiobiotin. ATP + 7,8-Diaminononanoate + CO2 <=> ADP + Orthophosphate + Dethiobiotin (R03182, EC 6.3.3.3). Catalysed by dethiobiotin synthetase: ynfK (NCTC12129_02631), bioD (NCTC12129_03431).
(5) Dethiobiotin => Biotin. Dethiobiotin + Sulfur donor + 2 S-Adenosyl-L-methionine + 2 e- + 2 H+ <=> Biotin + 2 L-Methionine + 2 5'-Deoxyadenosine (R01078, EC 2.8.1.6). Catalysed by biotin synthase: bioB (NCTC12129_03434).

Further reactions
8-Amino-7-(carboxyamino)nonanoate => Dethiobiotin. 8-Amino-7-(carboxyamino)nonanoate + ATP <=> Dethiobiotin + ADP + Orthophosphate (R12934, EC 6.3.3.3). Catalysed by dethiobiotin synthetase: ynfK, bioD.
Biotin => Biotinyl-5'-AMP. ATP + Biotin <=> Diphosphate + Biotinyl-5'-AMP (R01074, EC 6.3.4.15). Catalysed by BirA family transcriptional regulator, biotin operon repressor / biotin---[acetyl-CoA-carboxylase] ligase: birA_1 (NCTC12129_04692).
Biotinyl-5'-AMP => Holo-[carboxylase]. Biotinyl-5'-AMP + Apo-[carboxylase] <=> AMP + Holo-[carboxylase] (R05145, EC 6.3.4.15). Catalysed by BirA family transcriptional regulator, biotin operon repressor / biotin---[acetyl-CoA-carboxylase] ligase: birA_1.

Modules complete in this genome
Biotin biosynthesis, pimeloyl-ACP/CoA => biotin (M00123)
Pimeloyl-ACP biosynthesis, BioC-BioH pathway, malonyl-ACP => pimeloyl-ACP (M00572)
